S-adenosyl-L-methionine biosynthesis in Thalassiosira oceanica

Class: Amino-acid biosynthesis. Proteins placed by automatic annotation (unreviewed entries).

Other members. Genes: THAOC_01851 (K0TG72), THAOC_04573 (K0TIY5)
